# Cell division > asymmetric cell division > regulatory protein kinase (PAX)

Organism: Chenopodium quinoa
Source: MapMan bin assignment (MapMan store resource 546)

Genes assigned to this bin (2):
- aur62023407-ra
- aur62043873-ra

Identifier: 13.8.5
Parent bin: Cell division > asymmetric cell division
